FMN biosynthesis in Eimeria acervulina

Class: Cofactor biosynthesis. Proteins placed by automatic annotation (unreviewed entries).

Other members. Genes: EAH_00062800 (U6GND1)
